Organism: Fervidobacterium pennivorans DSM 9078, genome GCF_000235405.2 (Thermotogota); 7 of 27 orthologous groups of one pathway present.

- GspD, Type II/type III secretion systems/type IV pilus secretin GspD/PulD/PilQ/YscC/InvG/EscC/HrcC,GspD/ SctC family (COG1450): FERPE_RS07940 (WP_014452112.1, 382 aa), FERPE_RS08220 (WP_014452168.1, 1395 aa)
- GspE, Type II secretion system/type IV pilus assembly ATPase GspE/PulE/PilB (COG2804): FERPE_RS01860 (WP_052312834.1, 567 aa)
- GspF, Type II secretion system/type IV pilus membrane platform protein GspF/PulF/PilC (COG1459): FERPE_RS08190 (WP_245530408.1, 416 aa)
- GspO, Type II secretion system/type IV prepilin peptidase GspO/PulO/PilD (COG1989): FERPE_RS06305 (WP_014451806.1, 238 aa)
- GspO, Type II secretion system/type IV prepilin peptidase GspO/PulO/PilD (COG2165): FERPE_RS03040 (WP_014451212.1, 134 aa), FERPE_RS07885 (WP_014452102.1, 134 aa)
- PilF, Type IV pilus assembly pilotin PilF, contains TPR repeats (COG3063): FERPE_RS09070 (WP_014452325.1, 456 aa)
- PilT, Type IV pilus retraction ATPase PilT/PilU (COG2805): FERPE_RS03795 (WP_014451333.1, 352 aa)
Not found in this genome: EpsS (COG6003), FimT (COG4970), GspC (COG3031), GspL (COG4972), GspM (COG3166), GspN (COG6001), GspS (COG6002), ComE (COG4796), PulJ (COG4795), PilO (COG3167), FimV (COG3170), PilA (COG4969), PilE (COG4968), PilJ (COG6004), PilV (COG4967), PilW (COG4966), PilX (COG4726), PilY1 (COG3419), PilX2 (COG6006), PilY2 (COG6005)

Pathway or system: Type II secretion/Type IV pili.
